Organism: Alca torda. Proteins placed by automatic annotation (unreviewed entries).

Sub-pathway: acetoacetate and fumarate from L-phenylalanine
Step 1 of 6: phenylalanine 4-monooxygenase (EC 1.14.16.1). Genes: Pah (ALCTOR_R04848, A0A7K6YMB6)
  (6R)-L-erythro-5,6,7,8-tetrahydrobiopterin + L-phenylalanine + O2 = (4aS,6R)-4a-hydroxy-L-erythro-5,6,7,8-tetrahydrobiopterin + L-tyrosine [RHEA:20273]
Step 2 of 6: tyrosine transaminase (EC 2.6.1.5); aromatic-amino-acid transaminase (EC 2.6.1.57). Genes: Tat (ALCTOR_R02698, A0A7K6ZBI9)
  L-tyrosine + 2-oxoglutarate = 3-(4-hydroxyphenyl)pyruvate + L-glutamate [RHEA:15093]
Step 4 of 6: homogentisate 1,2-dioxygenase (EC 1.13.11.5). Genes: Hgd (ALCTOR_R12262, A0A7K6Y7R8)
  homogentisate + O2 = 4-maleylacetoacetate + H(+) [RHEA:15449]
Step 5 of 6: maleylacetoacetate isomerase (EC 5.2.1.2); glutathione transferase (EC 2.5.1.18). Genes: Gstz1 (ALCTOR_R10824, A0A7K6YAS8)
  4-maleylacetoacetate = 4-fumarylacetoacetate [RHEA:14817]
  RX + glutathione = an S-substituted glutathione + a halide anion + H(+) [RHEA:16437]
Step 6 of 6: fumarylacetoacetase (EC 3.7.1.2). Genes: Fah (ALCTOR_R08734, A0A7K6YBT9)
  4-fumarylacetoacetate + H2O = acetoacetate + fumarate + H(+) [RHEA:10244]

Pathway: L-phenylalanine degradation (amino-acid degradation) in Alca torda.
